Threonine and Lysine Metabolism in Sphingobium chlorophenolicum L 1
Subsystem of EMBL GEMs Sphingobium chlorophenolicum L 1, a genome-scale metabolic model of Sphingobium chlorophenolicum L 1. It holds 13 reactions and 16 genes.
The model file names no subsystems; reactions are grouped by the subsystem or pathway that their identifiers have in BiGG, VMH, KEGG or MetaCyc, so a group may be only a fragment of its pathway.

1. Aspartate kinase, EC 2.7.2.4
   L-Aspartate + ATP <=> 4-Phospho-L-aspartate + ADP  (cytosol)
   Genes: WP_013847561.1

2. Aspartate-semialdehyde dehydrogenase, EC 1.2.1.11
   L-Aspartate 4-semialdehyde + NADP+ + Phosphate <=> 4-Phospho-L-aspartate + H+ + NADPH  (cytosol)
   Genes: WP_013846700.1

3. L-allo-threonine dehydrogenase, EC 1.1.1.381
   L-Allo-threonine + NADP+ <=> L-2-Amino-3-oxobutanoate + H+ + NADPH  (cytosol)
   Genes: WP_013847344.1

4. Homoserine dehydrogenase (NADPH), EC 1.1.1.3
   L-Homoserine + NADP+ <=> L-Aspartate 4-semialdehyde + H+ + NADPH  (cytosol)
   Genes: WP_013848748.1

5. Dihydrodipicolinate synthase
   L-Aspartate 4-semialdehyde + Pyruvate => 2,3-Dihydrodipicolinate + H+ + 2 H2O  (cytosol)
   Genes: WP_013847734.1

6. Dihydrodipicolinate reductase (NADPH), EC 1.3.1.26
   2,3-Dihydrodipicolinate + H+ + NADPH => NADP+ + 2,3,4,5-Tetrahydrodipicolinate  (cytosol)
   Genes: WP_013846975.1

7. Tetrahydrodipicolinate succinylase, EC 2.3.1.117
   H2O + Succinyl-CoA + 2,3,4,5-Tetrahydrodipicolinate => CoA + N-Succinyl-2-L-amino-6-oxoheptanedioate  (cytosol)
   Genes: WP_013847892.1

8. Succinyldiaminopimelate transaminase, EC 2.6.1.17
   2-Oxoglutarate + N-Succinyl-LL-2,6-diaminoheptanedioate <=> L-Glutamate + N-Succinyl-2-L-amino-6-oxoheptanedioate  (cytosol)
   Genes: WP_013847816.1 or WP_013848543.1

9. Homoserine kinase, EC 2.7.1.39
   ATP + L-Homoserine => ADP + H+ + O-Phospho-L-homoserine  (cytosol)
   Genes: WP_013847398.1

10. Threonine synthase, EC 4.2.3.1
   H2O + O-Phospho-L-homoserine => Phosphate + L-Threonine  (cytosol)
   Genes: WP_013848358.1

11. Succinyl-diaminopimelate desuccinylase, EC 3.5.1.18
   H2O + N-Succinyl-LL-2,6-diaminoheptanedioate => LL-2,6-Diaminoheptanedioate + Succinate  (cytosol)
   Genes: WP_013845987.1 or WP_013846523.1

12. Diaminopimelate epimerase, EC 5.1.1.7
   LL-2,6-Diaminoheptanedioate <=> Meso-2,6-Diaminoheptanedioate  (cytosol)
   Genes: WP_013847590.1

13. Diaminopimelate decarboxylase, EC 4.1.1.20
   Meso-2,6-Diaminoheptanedioate + H+ => CO2 + L-Lysine  (cytosol)
   Genes: WP_013847678.1 or WP_081465148.1